Transport, Inner Membrane in Pseudophaeobacter leonis 306
Subsystem of EMBL GEMs Pseudophaeobacter leonis 306, a genome-scale metabolic model of Pseudophaeobacter leonis 306. It holds 96 reactions and 62 genes.
The model file names no subsystems; reactions are grouped by the subsystem or pathway that their identifiers have in BiGG, VMH, KEGG or MetaCyc, so a group may be only a fragment of its pathway.

1. 2-Acyl-sn-glycero-3-phosphoethanolamine (n-C12:0) transporter via facilitated diffusion (periplasm) (2AGPE120tipp)
   2-Acyl-sn-glycero-3-phosphoethanolamine (n-C12:0) [periplasm] => 2-Acyl-sn-glycero-3-phosphoethanolamine (n-C12:0) [cytosol]

2. 2-Acyl-sn-glycero-3-phosphoethanolamine (n-C14:0) transporter via facilitated diffusion (periplasm) (2AGPE140tipp)
   2-Acyl-sn-glycero-3-phosphoethanolamine (n-C14:0) [periplasm] => 2-Acyl-sn-glycero-3-phosphoethanolamine (n-C14:0) [cytosol]

3. 2-Acyl-sn-glycero-3-phosphoethanolamine (n-C14:1) transporter via facilitated diffusion (periplasm) (2AGPE141tipp)
   2-Acyl-sn-glycero-3-phosphoethanolamine (n-C14:1) [periplasm] => 2-Acyl-sn-glycero-3-phosphoethanolamine (n-C14:1) [cytosol]

4. 2-Acyl-sn-glycero-3-phosphoethanolamine (n-C16:0) transporter via facilitated diffusion (periplasm) (2AGPE160tipp)
   2-Acyl-sn-glycero-3-phosphoethanolamine (n-C16:0) [periplasm] => 2-Acyl-sn-glycero-3-phosphoethanolamine (n-C16:0) [cytosol]

5. 2-Acyl-sn-glycero-3-phosphoethanolamine (n-C16:1) transporter via facilitated diffusion (periplasm) (2AGPE161tipp)
   2-Acyl-sn-glycero-3-phosphoethanolamine (n-C16:1) [periplasm] => 2-Acyl-sn-glycero-3-phosphoethanolamine (n-C16:1) [cytosol]

6. 2-Acyl-sn-glycero-3-phosphoethanolamine (n-C18:0) transporter via facilitated diffusion (periplasm) (2AGPE180tipp)
   2-Acyl-sn-glycero-3-phosphoethanolamine (n-C18:0) [periplasm] => 2-Acyl-sn-glycero-3-phosphoethanolamine (n-C18:0) [cytosol]

7. 2-Acyl-sn-glycero-3-phosphoethanolamine (n-C18:1) transporter via facilitated diffusion (periplasm) (2AGPE181tipp)
   2-Acyl-sn-glycero-3-phosphoethanolamine (n-C18:1) [periplasm] => 2-Acyl-sn-glycero-3-phosphoethanolamine (n-C18:1) [cytosol]

8. H+/Isovalerate symport (periplasm) (3MBt2pp)
   H+ [periplasm] + 3-Methylbutanoic acid [periplasm] => H+ [cytosol] + 3-Methylbutanoic acid [cytosol]
   Genes: WP_083101182.1

9. Na+/Isovalerate symport (periplasm) (3MBt4pp)
   Sodium [periplasm] + 3-Methylbutanoic acid [periplasm] => Sodium [cytosol] + 3-Methylbutanoic acid [cytosol]
   Genes: WP_083101182.1

10. 3OXOADPt LPAREN pp RPAREN (3OXOADPt_pp)
   H+ [periplasm] + 3-Oxoadipate [periplasm] <=> H+ [cytosol] + 3-Oxoadipate [cytosol]

11. 4 hydroxyphenylacetate transport in via proton symport periplasm (4HOXPACt2pp)
   H+ [periplasm] + 4-Hydroxyphenylacetate [periplasm] => H+ [cytosol] + 4-Hydroxyphenylacetate [cytosol]
   Genes: WP_083100426.1

12. Acetate reversible transport via proton symport (periplasm) (ACt2rpp)
   Acetate [periplasm] + H+ [periplasm] <=> Acetate [cytosol] + H+ [cytosol]
   Genes: WP_083101182.1

13. Na+/Acetate symport (periplasm) (ACt4pp)
   Acetate [periplasm] + Sodium [periplasm] <=> Acetate [cytosol] + Sodium [cytosol]
   Genes: WP_083101182.1

14. D-alanyl-D-alanine (DalaDala) transport via ABC system (periplasm) (ALAALAabcpp)
   ATP [cytosol] + H2O [cytosol] + D-Alanyl-D-alanine [periplasm] => ADP [cytosol] + D-Alanyl-D-alanine [cytosol] + H+ [cytosol] + Phosphate [cytosol]
   Genes: (WP_083097016.1 and WP_083097018.1 and WP_083100139.1 and WP_083100267.1 and WP_083100270.1) or (WP_083097018.1 and WP_083100136.1 and WP_083100139.1 and WP_083100267.1 and WP_083100270.1)

15. L-arabinose transport via proton symport (periplasm) (ARBt2rpp)
   L-Arabinose [periplasm] + H+ [periplasm] <=> L-Arabinose [cytosol] + H+ [cytosol]
   Genes: WP_083097499.1

16. Butanol transport via proton symport (periplasm) (BTOHt2rpp)
   H+ [periplasm] + Butanol [periplasm] <=> H+ [cytosol] + Butanol [cytosol]

17. Butyrate transport via proton symport, reversible (periplasm) (BUTt2rpp)
   Butyrate (n-C4:0) [periplasm] + H+ [periplasm] <=> Butyrate (n-C4:0) [cytosol] + H+ [cytosol]
   Genes: WP_083101182.1

18. Butyrate transport via sodium symport (periplasm) (BUTt4pp)
   Butyrate (n-C4:0) [periplasm] + Sodium [periplasm] => Butyrate (n-C4:0) [cytosol] + Sodium [cytosol]
   Genes: WP_083101182.1

19. L-Cysteinylglycine (Cys-Gly) transport via ABC system (periplasm) (CGLYabcpp)
   ATP [cytosol] + H2O [cytosol] + Cys-Gly [periplasm] => ADP [cytosol] + Cys-Gly [cytosol] + H+ [cytosol] + Phosphate [cytosol]
   Genes: (WP_083097016.1 and WP_083097018.1 and WP_083100139.1 and WP_083100267.1 and WP_083100270.1) or (WP_083097018.1 and WP_083100136.1 and WP_083100139.1 and WP_083100267.1 and WP_083100270.1)

20. CO2 transporter via diffusion (periplasm) (CO2tpp)
   CO2 [periplasm] <=> CO2 [cytosol]
   Genes: none (spontaneous)

21. D-alanine transport in via proton symport (periplasm) (DALAt2pp)
   D-Alanine [periplasm] + H+ [periplasm] => D-Alanine [cytosol] + H+ [cytosol]

22. 1-deoxy-d-xyluose transport (DXYLUDtpp)
   H+ [periplasm] + 1-deoxy-D-xylulose [periplasm] => 1-deoxy-D-xylulose [cytosol] + H+ [cytosol]

23. Ethanol reversible transport via diffusion (periplasm) (ETOHtrpp)
   Ethanol [periplasm] <=> Ethanol [cytosol]
   Genes: none (spontaneous)

24. Enterochelin transport2 via ABC system periplasm (FEENTER2tpp)
   ATP [cytosol] + Enterochelin [cytosol] + H2O [cytosol] => ADP [cytosol] + H+ [cytosol] + Phosphate [cytosol] + Enterochelin [periplasm]
   Genes: WP_083099431.1

25. Sn-glycerol-3-phosphoglycerol transport via ABC system (periplasm) (G3PGabcpp)
   ATP [cytosol] + H2O [cytosol] + Glycerophosphoglycerol [periplasm] => ADP [cytosol] + Glycerophosphoglycerol [cytosol] + H+ [cytosol] + Phosphate [cytosol]

26. D-glucose transport via ABC system (periplasm) (GLCabcpp), EC 3.6.3.17
   ATP [cytosol] + H2O [cytosol] + D-Glucose [periplasm] => ADP [cytosol] + D-Glucose [cytosol] + H+ [cytosol] + Phosphate [cytosol]
   Genes: WP_083101053.1 and WP_083101054.1 and WP_083101055.1 and WP_083101056.1

27. Na+/glutamate symport (periplasm) (GLUt4pp)
   L-Glutamate [periplasm] + Sodium [periplasm] => L-Glutamate [cytosol] + Sodium [cytosol]
   Genes: WP_083100889.1

28. Glycerol-3-phosphate : phosphate antiporter (periplasm) (GLYC3Pt6pp)
   Phosphate [cytosol] + Glycerol 3-phosphate [periplasm] => Glycerol 3-phosphate [cytosol] + Phosphate [periplasm]

29. Glycerol transport via channel (periplasm) (GLYCtpp)
   Glycerol [cytosol] <=> Glycerol [periplasm]
   Genes: none (spontaneous)

30. Reduced glutathione via ABC system (periplasm) (GTHRDabcpp)
   ATP [cytosol] + H2O [cytosol] + Reduced glutathione [periplasm] => ADP [cytosol] + Reduced glutathione [cytosol] + H+ [cytosol] + Phosphate [cytosol]
   Genes: WP_083099115.1 and WP_083099117.1 and WP_083100513.1 and WP_083100744.1

31. H2O transport via diffusion (periplasm) (H2Otpp)
   H2O [periplasm] <=> H2O [cytosol]
   Genes: WP_083097493.1 (can also be spontaneous)

32. Hexanoate transport via proton symport, reversible (periplasm) (HEXt2rpp)
   H+ [periplasm] + Hexanoate (n-C6:0) [periplasm] <=> H+ [cytosol] + Hexanoate (n-C6:0) [cytosol]

33. L-histidine transport via ABC system (periplasm) (HISabcpp), EC 3.6.3.21
   ATP [cytosol] + H2O [cytosol] + L-Histidine [periplasm] => ADP [cytosol] + H+ [cytosol] + L-Histidine [cytosol] + Phosphate [cytosol]
   Genes: WP_083097800.1 and WP_083097802.1

34. L-isoleucine transport via ABC system (periplasm) (ILEabcpp)
   ATP [cytosol] + H2O [cytosol] + L-Isoleucine [periplasm] => ADP [cytosol] + H+ [cytosol] + L-Isoleucine [cytosol] + Phosphate [cytosol]
   Genes: (WP_083096507.1 and WP_083098610.1 and WP_083100728.1 and WP_083100777.1 and WP_083101370.1) or (WP_083098610.1 and WP_083100728.1 and WP_083100730.1 and WP_083100777.1 and WP_083101370.1)

35. Indole transport via proton symport, irreversible (periplasm) (INDOLEt2pp)
   H+ [cytosol] + Indole [cytosol] => H+ [periplasm] + Indole [periplasm]
   Genes: WP_083098932.1 or (WP_083097196.1 and WP_083098932.1) or (WP_083096434.1 and WP_083097901.1 and WP_083098932.1) or (WP_083097196.1 and WP_083097901.1 and WP_083098932.1)

36. KDO(2)-lipid IV A transport via ABC system (periplasm) (K2L4Aabcpp)
   ATP [cytosol] + H2O [cytosol] + KDO(2)-lipid IV(A) [cytosol] => ADP [cytosol] + H+ [cytosol] + Phosphate [cytosol] + KDO(2)-lipid IV(A) [periplasm]
   Genes: WP_083097881.1 or WP_083099551.1

37. L-leucine transport via ABC system (periplasm) (LEUabcpp)
   ATP [cytosol] + H2O [cytosol] + L-Leucine [periplasm] => ADP [cytosol] + H+ [cytosol] + L-Leucine [cytosol] + Phosphate [cytosol]
   Genes: (WP_083096481.1 and WP_083100728.1 and WP_083100730.1 and WP_083101370.1) or (WP_083096507.1 and WP_083098610.1 and WP_083100728.1 and WP_083100777.1 and WP_083101370.1) or (WP_083098610.1 and WP_083100728.1 and WP_083100730.1 and WP_083100777.1 and WP_083101370.1)

38. Methanol reversible transport via diffusion (periplasm) (MEOHtrpp)
   Methanol [periplasm] <=> Methanol [cytosol]
   Genes: none (spontaneous)

39. Nitrate transport via ABC system (periplasm) (NO3abcpp), EC 3.6.3.26
   ATP [cytosol] + H2O [cytosol] + Nitrate [periplasm] => ADP [cytosol] + H+ [cytosol] + Nitrate [cytosol] + Phosphate [cytosol]
   Genes: WP_083096623.1 and WP_083096628.1

40. Oxalate:Formate antiporter (periplasm) (OXFOt4pp)
   Formate [cytosol] + Oxalate [periplasm] <=> Oxalate [cytosol] + Formate [periplasm]

41. Phosphatidate transport via ABC system (n-C12:0, periplasm) (PA120abcpp)
   ATP [cytosol] + H2O [cytosol] + 1,2-didodecanoyl-sn-glycerol 3-phosphate [cytosol] => ADP [cytosol] + H+ [cytosol] + Phosphate [cytosol] + 1,2-didodecanoyl-sn-glycerol 3-phosphate [periplasm]
   Genes: WP_083097881.1 or WP_083099551.1

42. Phosphatidate transport via ABC system (n-C14:0, periplasm) (PA140abcpp)
   ATP [cytosol] + H2O [cytosol] + 1,2-ditetradecanoyl-sn-glycerol 3-phosphate [cytosol] => ADP [cytosol] + H+ [cytosol] + Phosphate [cytosol] + 1,2-ditetradecanoyl-sn-glycerol 3-phosphate [periplasm]
   Genes: WP_083097881.1 or WP_083099551.1

43. Phosphatidate transport via ABC system (n-C14:1, periplasm) (PA141abcpp)
   ATP [cytosol] + H2O [cytosol] + 1,2-ditetradec-7-enoyl-sn-glycerol 3-phosphate [cytosol] => ADP [cytosol] + H+ [cytosol] + Phosphate [cytosol] + 1,2-ditetradec-7-enoyl-sn-glycerol 3-phosphate [periplasm]
   Genes: WP_083097881.1 or WP_083099551.1

44. Phosphatidate transport via ABC system (n-C16:0, periplasm) (PA160abcpp)
   ATP [cytosol] + H2O [cytosol] + 1,2-dihexadecanoyl-sn-glycerol 3-phosphate [cytosol] => ADP [cytosol] + H+ [cytosol] + Phosphate [cytosol] + 1,2-dihexadecanoyl-sn-glycerol 3-phosphate [periplasm]
   Genes: WP_083097881.1 or WP_083099551.1

45. Phosphatidate transport via ABC system (n-C16:1, periplasm) (PA161abcpp)
   ATP [cytosol] + H2O [cytosol] + 1,2-dihexadec-9-enoyl-sn-glycerol 3-phosphate [cytosol] => ADP [cytosol] + H+ [cytosol] + Phosphate [cytosol] + 1,2-dihexadec-9-enoyl-sn-glycerol 3-phosphate [periplasm]
   Genes: WP_083097881.1 or WP_083099551.1

46. Phosphatidate transport via ABC system (n-C18:0, periplasm) (PA180abcpp)
   ATP [cytosol] + H2O [cytosol] + 1,2-dioctadecanoyl-sn-glycerol 3-phosphate [cytosol] => ADP [cytosol] + H+ [cytosol] + Phosphate [cytosol] + 1,2-dioctadecanoyl-sn-glycerol 3-phosphate [periplasm]
   Genes: WP_083097881.1 or WP_083099551.1

47. Phosphatidate transport via ABC system (n-C18:1, periplasm) (PA181abcpp)
   ATP [cytosol] + H2O [cytosol] + 1,2-dioctadec-11-enoyl-sn-glycerol 3-phosphate [cytosol] => ADP [cytosol] + H+ [cytosol] + Phosphate [cytosol] + 1,2-dioctadec-11-enoyl-sn-glycerol 3-phosphate [periplasm]
   Genes: WP_083097881.1 or WP_083099551.1

48. Phosphatidylethanolamine transport via ABC system (n-C12:0, periplasm) (PE120abcpp)
   ATP [cytosol] + H2O [cytosol] + Phosphatidylethanolamine (didodecanoyl, n-C12:0) [cytosol] => ADP [cytosol] + H+ [cytosol] + Phosphate [cytosol] + Phosphatidylethanolamine (didodecanoyl, n-C12:0) [periplasm]
   Genes: WP_083096867.1 or WP_083097881.1 or WP_083099551.1

49. Phosphatidylethanolamine transport via ABC system (n-C14:0, periplasm) (PE140abcpp)
   ATP [cytosol] + H2O [cytosol] + Phosphatidylethanolamine (ditetradecanoyl, n-C14:0) [cytosol] => ADP [cytosol] + H+ [cytosol] + Phosphate [cytosol] + Phosphatidylethanolamine (ditetradecanoyl, n-C14:0) [periplasm]
   Genes: WP_083097881.1 or WP_083099551.1

50. Phosphatidylethanolamine transport via ABC system (n-C14:1, periplasm) (PE141abcpp)
   ATP [cytosol] + H2O [cytosol] + Phosphatidylethanolamine (ditetradec-7-enoyl, n-C14:1) [cytosol] => ADP [cytosol] + H+ [cytosol] + Phosphate [cytosol] + Phosphatidylethanolamine (ditetradec-7-enoyl, n-C14:1) [periplasm]
   Genes: WP_083097881.1 or WP_083099551.1

51. Phosphatidylethanolamine transport via ABC system (n-C16:0, periplasm) (PE160abcpp)
   ATP [cytosol] + H2O [cytosol] + Phosphatidylethanolamine (dihexadecanoyl, n-C16:0) [cytosol] => ADP [cytosol] + H+ [cytosol] + Phosphate [cytosol] + Phosphatidylethanolamine (dihexadecanoyl, n-C16:0) [periplasm]
   Genes: WP_083096867.1 or WP_083097881.1 or WP_083099551.1

52. Phosphatidylethanolamine transport via ABC system (n-C16:1, periplasm) (PE161abcpp)
   ATP [cytosol] + H2O [cytosol] + Phosphatidylethanolamine (dihexadec-9enoyl, n-C16:1) [cytosol] => ADP [cytosol] + H+ [cytosol] + Phosphate [cytosol] + Phosphatidylethanolamine (dihexadec-9enoyl, n-C16:1) [periplasm]
   Genes: WP_083096867.1 or WP_083097881.1 or WP_083099551.1

53. Phosphatidylethanolamine transport via ABC system (n-C18:0, periplasm) (PE180abcpp)
   ATP [cytosol] + H2O [cytosol] + Phosphatidylethanolamine (dioctadecanoyl, n-C18:0) [cytosol] => ADP [cytosol] + H+ [cytosol] + Phosphate [cytosol] + Phosphatidylethanolamine (dioctadecanoyl, n-C18:0) [periplasm]
   Genes: WP_083096867.1 or WP_083097881.1 or WP_083099551.1

54. Phosphatidylethanolamine transport via ABC system (n-C18:1, periplasm) (PE181abcpp)
   ATP [cytosol] + H2O [cytosol] + Phosphatidylethanolamine (dioctadec-11-enoyl, n-C18:1) [cytosol] => ADP [cytosol] + H+ [cytosol] + Phosphate [cytosol] + Phosphatidylethanolamine (dioctadec-11-enoyl, n-C18:1) [periplasm]
   Genes: WP_083096867.1 or WP_083097881.1 or WP_083099551.1

55. Phosphatidylglycerol transport via ABC system (n-C12:0, periplasm) (PG120abcpp)
   ATP [cytosol] + H2O [cytosol] + Phosphatidylglycerol (didodecanoyl, n-C12:0) [cytosol] => ADP [cytosol] + H+ [cytosol] + Phosphate [cytosol] + Phosphatidylglycerol (didodecanoyl, n-C12:0) [periplasm]
   Genes: WP_083097881.1 or WP_083099551.1

56. Phosphatidylglycerol transport via ABC system (n-C14:0, periplasm) (PG140abcpp)
   ATP [cytosol] + H2O [cytosol] + Phosphatidylglycerol (ditetradecanoyl, n-C14:0) [cytosol] => ADP [cytosol] + H+ [cytosol] + Phosphate [cytosol] + Phosphatidylglycerol (ditetradecanoyl, n-C14:0) [periplasm]
   Genes: WP_083097881.1 or WP_083099551.1

57. Phosphatidylglycerol transport via ABC system (n-C14:1, periplasm) (PG141abcpp)
   ATP [cytosol] + H2O [cytosol] + Phosphatidylglycerol (ditetradec-7-enoyl, n-C14:1) [cytosol] => ADP [cytosol] + H+ [cytosol] + Phosphate [cytosol] + Phosphatidylglycerol (ditetradec-7-enoyl, n-C14:1) [periplasm]
   Genes: WP_083097881.1 or WP_083099551.1

58. Phosphatidylglycerol transport via ABC system (n-C16:0, periplasm) (PG160abcpp)
   ATP [cytosol] + H2O [cytosol] + Phosphatidylglycerol (dihexadecanoyl, n-C16:0) [cytosol] => ADP [cytosol] + H+ [cytosol] + Phosphate [cytosol] + Phosphatidylglycerol (dihexadecanoyl, n-C16:0) [periplasm]
   Genes: WP_083097881.1 or WP_083099551.1

59. Phosphatidylglycerol transport via ABC system (n-C16:1, periplasm) (PG161abcpp)
   ATP [cytosol] + H2O [cytosol] + Phosphatidylglycerol (dihexadec-9-enoyl, n-C16:1) [cytosol] => ADP [cytosol] + H+ [cytosol] + Phosphate [cytosol] + Phosphatidylglycerol (dihexadec-9-enoyl, n-C16:1) [periplasm]
   Genes: WP_083097881.1 or WP_083099551.1

60. Phosphatidylglycerol transport via ABC system (n-C18:0, periplasm) (PG180abcpp)
   ATP [cytosol] + H2O [cytosol] + Phosphatidylglycerol (dioctadecanoyl, n-C18:0) [cytosol] => ADP [cytosol] + H+ [cytosol] + Phosphate [cytosol] + Phosphatidylglycerol (dioctadecanoyl, n-C18:0) [periplasm]
   Genes: WP_083097881.1 or WP_083099551.1

61. Phosphatidylglycerol transport via ABC system (n-C18:1, periplasm) (PG181abcpp)
   ATP [cytosol] + H2O [cytosol] + Phosphatidylglycerol (dioctadec-11-enoyl, n-C18:1) [cytosol] => ADP [cytosol] + H+ [cytosol] + Phosphate [cytosol] + Phosphatidylglycerol (dioctadec-11-enoyl, n-C18:1) [periplasm]
   Genes: WP_083097881.1 or WP_083099551.1

62. Phosphatidylglycerophosphate transport via ABC system (n-C12:0, periplasm) (PGP120abcpp)
   ATP [cytosol] + H2O [cytosol] + Phosphatidylglycerophosphate (didodecanoyl, n-C12:0) [cytosol] => ADP [cytosol] + H+ [cytosol] + Phosphate [cytosol] + Phosphatidylglycerophosphate (didodecanoyl, n-C12:0) [periplasm]
   Genes: WP_083096867.1 or WP_083097881.1 or WP_083099551.1

63. Phosphatidylglycerophosphate transport via ABC system (n-C14:0, periplasm) (PGP140abcpp)
   ATP [cytosol] + H2O [cytosol] + Phosphatidylglycerophosphate (ditetradecanoyl, n-C14:0) [cytosol] => ADP [cytosol] + H+ [cytosol] + Phosphate [cytosol] + Phosphatidylglycerophosphate (ditetradecanoyl, n-C14:0) [periplasm]
   Genes: WP_083097881.1 or WP_083099551.1

64. Phosphatidylglycerophosphate transport via ABC system (n-C14:1, periplasm) (PGP141abcpp)
   ATP [cytosol] + H2O [cytosol] + Phosphatidylglycerophosphate (ditetradec-7-enoyl, n-C14:1) [cytosol] => ADP [cytosol] + H+ [cytosol] + Phosphate [cytosol] + Phosphatidylglycerophosphate (ditetradec-7-enoyl, n-C14:1) [periplasm]
   Genes: WP_083097881.1 or WP_083099551.1

65. Phosphatidylglycerophosphate transport via ABC system (n-C16:0, periplasm) (PGP160abcpp)
   ATP [cytosol] + H2O [cytosol] + Phosphatidylglycerophosphate (dihexadecanoyl, n-C16:0) [cytosol] => ADP [cytosol] + H+ [cytosol] + Phosphate [cytosol] + Phosphatidylglycerophosphate (dihexadecanoyl, n-C16:0) [periplasm]
   Genes: WP_083096867.1 or WP_083097881.1 or WP_083099551.1

66. Phosphatidylglycerophosphate transport via ABC system (n-C16:1, periplasm) (PGP161abcpp)
   ATP [cytosol] + H2O [cytosol] + Phosphatidylglycerophosphate (dihexadec-9-enoyl, n-C16:1) [cytosol] => ADP [cytosol] + H+ [cytosol] + Phosphate [cytosol] + Phosphatidylglycerophosphate (dihexadec-9-enoyl, n-C16:1) [periplasm]
   Genes: WP_083096867.1 or WP_083097881.1 or WP_083099551.1

67. Phosphatidylglycerophosphate transport via ABC system (n-C18:0, periplasm) (PGP180abcpp)
   ATP [cytosol] + H2O [cytosol] + Phosphatidylglycerophosphate (dioctadecanoyl, n-C18:0) [cytosol] => ADP [cytosol] + H+ [cytosol] + Phosphate [cytosol] + Phosphatidylglycerophosphate (dioctadecanoyl, n-C18:0) [periplasm]
   Genes: WP_083096867.1 or WP_083097881.1 or WP_083099551.1

68. Phosphatidylglycerophosphate transport via ABC system (n-C18:1, periplasm) (PGP181abcpp)
   ATP [cytosol] + H2O [cytosol] + Phosphatidylglycerophosphate (dioctadec-11-enoyl, n-C18:1) [cytosol] => ADP [cytosol] + H+ [cytosol] + Phosphate [cytosol] + Phosphatidylglycerophosphate (dioctadec-11-enoyl, n-C18:1) [periplasm]
   Genes: WP_083096867.1 or WP_083097881.1 or WP_083099551.1

69. Protoheme transport via ABC system (periplasm) (PHEMEabcpp), EC 3.6.3.41
   ATP [cytosol] + H2O [cytosol] + Protoheme [cytosol] => ADP [cytosol] + H+ [cytosol] + Phosphate [cytosol] + Protoheme [periplasm]

70. L-phenylalanine reversible transport via proton symport (periplasm) (PHEt2rpp)
   H+ [periplasm] + L-Phenylalanine [periplasm] <=> H+ [cytosol] + L-Phenylalanine [cytosol]
   Genes: WP_083096084.1

71. Phosphate transport in via three Na+ symporter (periplasm) (PIt7ipp)
   3 Sodium [periplasm] + Phosphate [periplasm] => 3 Sodium [cytosol] + Phosphate [cytosol]
   Genes: WP_083100381.1

72. H+/Propionate symporter (periplasm) (PPAt2pp)
   H+ [periplasm] + Propionate (n-C3:0) [periplasm] => H+ [cytosol] + Propionate (n-C3:0) [cytosol]
   Genes: WP_083101182.1

73. Na+/Propionate symporter (periplasm) (PPAt4pp)
   Sodium [periplasm] + Propionate (n-C3:0) [periplasm] => Sodium [cytosol] + Propionate (n-C3:0) [cytosol]
   Genes: WP_083101182.1

74. L-Prolinylglycine (Pro-Gly) transport via ABC system (periplasm) (PROGLYabcpp)
   ATP [cytosol] + H2O [cytosol] + L-Prolinylglycine [periplasm] => ADP [cytosol] + H+ [cytosol] + Phosphate [cytosol] + L-Prolinylglycine [cytosol]
   Genes: (WP_083097016.1 and WP_083097018.1 and WP_083100139.1 and WP_083100267.1 and WP_083100270.1) or (WP_083097018.1 and WP_083100136.1 and WP_083100139.1 and WP_083100267.1 and WP_083100270.1)

75. Putrescine transport via ABC system (periplasm) (PTRCabcpp), EC 3.6.3.31
   ATP [cytosol] + H2O [cytosol] + Putrescine [periplasm] => ADP [cytosol] + H+ [cytosol] + Phosphate [cytosol] + Putrescine [cytosol]
   Genes: (WP_083096673.1 and WP_083096675.1 and WP_083096677.1 and WP_083096877.1) or (WP_083096673.1 and WP_083096675.1 and WP_083096877.1 and WP_083100373.1) or (WP_083096673.1 and WP_083096675.1 and WP_083100373.1 and WP_083100832.1) or (WP_083098469.1 and WP_083099788.1 and WP_083100417.1 and WP_083100420.1)

76. Pyruvate reversible transport via proton symport (periplasm) (PYRt2rpp)
   H+ [periplasm] + Pyruvate [periplasm] <=> H+ [cytosol] + Pyruvate [cytosol]
   Genes: WP_083101182.1

77. Pyruvate transport via sodium symport (PYRt4pp)
   Sodium [periplasm] + Pyruvate [periplasm] => Sodium [cytosol] + Pyruvate [cytosol]
   Genes: WP_083101182.1

78. D-ribose transport via ABC system (periplasm) (RIBabcpp), EC 3.6.3.17
   ATP [cytosol] + H2O [cytosol] + D-Ribose [periplasm] => ADP [cytosol] + H+ [cytosol] + Phosphate [cytosol] + D-Ribose [cytosol]
   Genes: WP_083099938.1

79. Salmochelin S4 transport via ABC system periplasm (SALCHS4abcpp)
   ATP [cytosol] + H2O [cytosol] + Salmochelin-S4 [cytosol] => ADP [cytosol] + H+ [cytosol] + Phosphate [cytosol] + Salmochelin-S4 [periplasm]
   Genes: WP_083099431.1

80. D Tartrate facilitated transport periplasm (TARTRDtpp)
   D-tartrate [periplasm] <=> D-tartrate [cytosol]

81. L-tyrosine reversible transport via proton symport (periplasm) (TYRt2rpp)
   H+ [periplasm] + L-Tyrosine [periplasm] <=> H+ [cytosol] + L-Tyrosine [cytosol]
   Genes: WP_083096084.1

82. UHBZ1t LPAREN pp RPAREN (UHBZ1t_pp)
   H+ [periplasm] + 4-Hydroxybenzoate [periplasm] <=> 4-Hydroxybenzoate [cytosol] + H+ [cytosol]

83. Urea transport via facilitate diffusion (periplasm) (UREAtpp)
   Urea [periplasm] <=> Urea [cytosol]

84. L-valine transport via ABC system (periplasm) (VALabcpp)
   ATP [cytosol] + H2O [cytosol] + L-Valine [periplasm] => ADP [cytosol] + H+ [cytosol] + Phosphate [cytosol] + L-Valine [cytosol]
   Genes: (WP_083096507.1 and WP_083098610.1 and WP_083100728.1 and WP_083100777.1 and WP_083101370.1) or (WP_083098610.1 and WP_083100728.1 and WP_083100730.1 and WP_083100777.1 and WP_083101370.1)

85. L-arginine transport via ABC system (periplasm) (ARGabcpp), EC 3.6.3.21
   ATP [cytosol] + H2O [cytosol] + L-Arginine [periplasm] => ADP [cytosol] + L-Arginine [cytosol] + H+ [cytosol] + Phosphate [cytosol]
   Genes: (WP_083097800.1 and WP_083097802.1) or (WP_083097044.1 and WP_083097059.1 and WP_083100283.1)

86. Arginine/ornithine antiporter (periplasm) (ARGORNt7pp)
   Ornithine [cytosol] + L-Arginine [periplasm] <=> L-Arginine [cytosol] + Ornithine [periplasm]
   Genes: WP_083099190.1

87. L-arginine transport out via proton antiport (cytoplasm to periplasm) (ARGt3pp)
   L-Arginine [cytosol] + H+ [periplasm] => H+ [cytosol] + L-Arginine [periplasm]
   Genes: WP_083098832.1

88. Ornithine transport via ABC system (periplasm) (ORNabcpp), EC 3.6.3.21
   ATP [cytosol] + H2O [cytosol] + Ornithine [periplasm] => ADP [cytosol] + H+ [cytosol] + Ornithine [cytosol] + Phosphate [cytosol]
   Genes: WP_083097044.1 and WP_083097059.1 and WP_083100283.1

89. L-cysteine uptake via ABC system (periplasm) (CYSabcpp), EC 3.6.3.21
   ATP [cytosol] + H2O [cytosol] + L-Cysteine [periplasm] => ADP [cytosol] + L-Cysteine [cytosol] + H+ [cytosol] + Phosphate [cytosol]
   Genes: WP_083097796.1 and WP_083097798.1 and WP_083101014.1

90. L-cysteine export via facilitated transport (CYStpp)
   L-Cysteine [cytosol] => L-Cysteine [periplasm]
   Genes: WP_083098576.1

91. D-arabinose transport via proton symport (periplasm) (DARBt2rpp)
   H+ [periplasm] + D Arabinose [periplasm] => H+ [cytosol] + D Arabinose [cytosol]
   Genes: WP_083097499.1

92. D-arabinose transport via proton antiport (periplasm) (DARBt3ipp)
   H+ [periplasm] + D Arabinose [cytosol] => H+ [cytosol] + D Arabinose [periplasm]
   Genes: WP_083096331.1

93. L-lysine transport via ABC system (periplasm) (LYSabcpp), EC 3.6.3.21
   ATP [cytosol] + H2O [cytosol] + L-Lysine [periplasm] => ADP [cytosol] + H+ [cytosol] + L-Lysine [cytosol] + Phosphate [cytosol]
   Genes: (WP_083097800.1 and WP_083097802.1) or (WP_083097044.1 and WP_083097059.1 and WP_083100283.1)

94. L-lysine transport out via proton antiport (cytoplasm to periplasm) (LYSt3pp)
   L-Lysine [cytosol] + H+ [periplasm] => H+ [cytosol] + L-Lysine [periplasm]
   Genes: WP_083095958.1 or WP_083098832.1

95. Spermidine transport via ABC system (periplasm) (SPMDabcpp), EC 3.6.3.31
   ATP [cytosol] + H2O [cytosol] + Spermidine [periplasm] => ADP [cytosol] + H+ [cytosol] + Phosphate [cytosol] + Spermidine [cytosol]
   Genes: WP_083098469.1 and WP_083099788.1 and WP_083100417.1 and WP_083100420.1

96. Spermidine transport out via proton antiport (periplasm) (SPMDt3pp)
   Spermidine [cytosol] + H+ [periplasm] => H+ [cytosol] + Spermidine [periplasm]

Genes: WP_083101182.1, WP_083100426.1, WP_083097016.1, WP_083097018.1, WP_083100139.1, WP_083100267.1, WP_083100270.1, WP_083100136.1, WP_083097499.1, WP_083097800.1, WP_083097802.1, WP_083097044.1, WP_083097059.1, WP_083100283.1, WP_083099190.1, WP_083098832.1, WP_083097796.1, WP_083097798.1, WP_083101014.1, WP_083098576.1, WP_083096331.1, WP_083099431.1, WP_083101053.1, WP_083101054.1, WP_083101055.1, WP_083101056.1, WP_083100889.1, WP_083099115.1, WP_083099117.1, WP_083100513.1, WP_083100744.1, WP_083097493.1, WP_083096507.1, WP_083098610.1, WP_083100728.1, WP_083100777.1, WP_083101370.1, WP_083100730.1, WP_083098932.1, WP_083097196.1, WP_083096434.1, WP_083097901.1, WP_083097881.1, WP_083099551.1, WP_083096481.1, WP_083095958.1, WP_083096623.1, WP_083096628.1, WP_083096867.1, WP_083096084.1, WP_083100381.1, WP_083096673.1, WP_083096675.1, WP_083096677.1, WP_083096877.1, WP_083100373.1, WP_083100832.1, WP_083098469.1, WP_083099788.1, WP_083100417.1, WP_083100420.1, WP_083099938.1